L-leucine degradation in Penicillium ucsense

Class: Amino-acid degradation. Proteins placed by automatic annotation (unreviewed entries).

Sub-pathway: (S)-3-hydroxy-3-methylglutaryl-CoA from 3-isovaleryl-CoA
Step 2 of 3: methylcrotonoyl-CoA carboxylase (EC 6.4.1.4). Genes: PECM_003546 (A0A8J8VVP8)
  3-methylbut-2-enoyl-CoA + hydrogencarbonate + ATP = 3-methyl-(2E)-glutaconyl-CoA + ADP + phosphate + H(+) [RHEA:13589]

Not placed at a step:
Member: propionyl-CoA carboxylase (EC 6.4.1.3). Genes: PECM_005612 (A0A8J8WH86)
  propanoyl-CoA + hydrogencarbonate + ATP = (S)-methylmalonyl-CoA + ADP + phosphate + H(+) [RHEA:23720]
  butanoyl-CoA + hydrogencarbonate + ATP = (2S)-ethylmalonyl-CoA + ADP + phosphate + H(+) [RHEA:59520]
